Organism: Sorghum bicolor
Source: MapMan bin assignment (PLAZA 5.0)

Genes assigned to this bin (1):
- LOC110434430 (trafficking protein particle complex subunit 12)

MapMan bin: Vesicle trafficking > post-Golgi trafficking > vesicle tethering > TRAPP-III-complex-specific components > component TRAPPC12
Identifier: 22.3.4.7.3
Parent bin: Vesicle trafficking > post-Golgi trafficking > vesicle tethering > TRAPP-III-complex-specific components
